Protein homeostasis > ubiquitin-proteasome system > ubiquitin-fold protein conjugation > MUB conjugation
Oryza sativa ssp. japonica, MapMan bin assignment (PLAZA 5.0)

Identifier: 19.2.2.5
Parent bin: Protein homeostasis > ubiquitin-proteasome system > ubiquitin-fold protein conjugation
Child terms with annotated genes: Protein homeostasis > ubiquitin-proteasome system > ubiquitin-fold protein conjugation > MUB conjugation > ubiquitin-fold protein (MUB) (5); Protein homeostasis > ubiquitin-proteasome system > ubiquitin-fold protein conjugation > MUB conjugation > conjugation E2 protein (6)

Protein homeostasis > ubiquitin-proteasome system > ubiquitin-fold protein conjugation > MUB conjugation > ubiquitin-fold protein (MUB) (5):
- LOC4330742 (membrane-anchored ubiquitin-fold protein 3-like)
- LOC4333160 (membrane-anchored ubiquitin-fold protein 1-like)
- LOC4335685 (membrane-anchored ubiquitin-fold protein 4-like)
- LOC4340533 (membrane-anchored ubiquitin-fold protein 2-like)
- Os12g0141900

Protein homeostasis > ubiquitin-proteasome system > ubiquitin-fold protein conjugation > MUB conjugation > conjugation E2 protein (6):
LOC4327450, LOC4337331, LOC4328114, LOC4328940, LOC4327162, LOC4346639
